Starch and sucrose metabolism in unclassified Bacteroides (metagenomic species pangenome msp_0658)
Subsystem of Gut microbiome atlas model msp_0658, a genome-scale metabolic model of unclassified Bacteroides (metagenomic species pangenome msp_0658). It holds 17 reactions.
The model file names no subsystems; reactions are grouped by the subsystem or pathway that their identifiers have in BiGG, VMH, KEGG or MetaCyc, so a group may be only a fragment of its pathway.

reaction | equation | compartment | EC | gene rule | PMID
alpha,alpha-Trehalose glucohydrolase | H2O + TRHL => 2 D-Glucose | cytosol | 3.2.1.28 | - | -
alpha,alpha-Trehalose:orthophosphate beta-D-glucosyltransferase | Phosphate + H+ + TRHL <=> D-Glucose + beta-D-Glucose 1-phosphate | cytosol | 2.4.1.64 | - | -
Amylomaltase (maltotriose) | Maltose + Amylotriose <=> D-Glucose + Maltotetraose | cytosol | 2.4.1.25 | - | -
Amylomaltase (maltotetraose) | Maltose + Maltotetraose <=> D-Glucose + Maltopentaose | cytosol | 2.4.1.25 | - | -
Amylomaltase (maltopentaose) | Maltose + Maltopentaose <=> D-Glucose + Maltohexaose | cytosol | 2.4.1.25 | - | -
beta-D-Glucose 1-phosphate 1,6-phosphomutase | beta-D-Glucose 1-phosphate <=> beta-D-Glucose 6-phosphate | cytosol | 5.4.2.6 | - | -
beta-D-Glucoside glucohydrolase | H2O + CELB => 2 beta-D-Glucose | cytosol | 3.2.1.21 | - | -
1,4-beta-D-Glucan glucohydrolase | H2O + CELB => 2 D-Glucose | cytosol | 3.2.1.74, 3.2.1.21 | - | -
alpha,alpha-Trehalose-6-phosphate phosphoglucohydrolase | H2O + Trehalose 6-phosphate => D-Glucose + D-glucose-6-phosphate | cytosol | 3.2.1.122, 3.2.1.93 | - | -
Dextrin 6-alpha-D-glucanohydrolase | H2O + Starch => D-Glucose + Amylose | cytosol | 3.2.1.33 | - | -
1,4-alpha-D-Glucan:orthophosphate alpha-D-glucosyltransferase | Phosphate + H+ + Starch <=> Glucose-1-phosphate + Amylose | cytosol | 2.4.1.1 | - | -
ATP:alpha-D-glucose-1-phosphate adenyltransferase | ATP + Glucose-1-phosphate <=> PPi + ADPglucose | cytosol | 2.7.7.27 | - | -
CTP:D-glucose-1-phosphate cytidylyltransferase | CTP + Glucose-1-phosphate <=> PPi + CDP-glucose | cytosol | 2.7.7.33 | - | -
D-Glucoside glucohydrolase | H2O + D-Glucoside => D-Glucose + ROH | cytosol | 3.2.1.21 | - | -
1,4-alpha-D-Glucan maltohydrolase | Starch => 4 D-Glucose + Maltose | cytosol | 3.2.1.2 | - | -
alpha-D-Glucoside glucohydrolase | H2O + Maltose => 2 D-Glucose | cytosol | 3.2.1.20 | - | -
Protein-N(pai)-phosphohistidine:sugar N(pai)-phosphotransferase | H+ + Maltose + Protein N-pros-phosphohistidine => maltose-6-phosphate + Protein histidine | cytosol | 2.7.1.69 | - | -